# RNA biosynthesis > RNA polymerase II-dependent transcription > transcription initiation > TATA box-binding protein (TBP) regulation > NC2 regulator heterodimer

Organism: Brassica napus
Source: MapMan bin assignment (PLAZA 5.0)

RNA biosynthesis > RNA polymerase II-dependent transcription > transcription initiation > TATA box-binding protein (TBP) regulation > NC2 regulator heterodimer > component alpha (9):
A02p05570, A03p37630, A05p37000, A10p28850, BNapus_Darmor_BZH_scaffold_149p00010, BNapus_Darmor_BZH_scaffold_38p02380, C01p52760, C03p45620, C09p69190

RNA biosynthesis > RNA polymerase II-dependent transcription > transcription initiation > TATA box-binding protein (TBP) regulation > NC2 regulator heterodimer > component beta (5):
A09p07060, A10p28480, C02p03450, C09p07910, C09p68750

Identifier: 15.3.3.6.1
Parent bin: RNA biosynthesis > RNA polymerase II-dependent transcription > transcription initiation > TATA box-binding protein (TBP) regulation
Child terms with annotated genes: RNA biosynthesis > RNA polymerase II-dependent transcription > transcription initiation > TATA box-binding protein (TBP) regulation > NC2 regulator heterodimer > component alpha (9); RNA biosynthesis > RNA polymerase II-dependent transcription > transcription initiation > TATA box-binding protein (TBP) regulation > NC2 regulator heterodimer > component beta (5)
